# Valine, leucine and isoleucine degradation - Macrococcus sp. IME1552
KEGG pathway macr00280
Organism: Macrococcus sp. IME1552 (Prokaryotes > Bacteria > Bacilli > Macrococcus)
Projected from a reference pathway through KEGG orthologs, so not all of it need apply to this organism.
Class: Metabolism > Amino acid metabolism

## Reactions
- L-Leucine <=> 4-Methyl-2-oxopentanoate. L-Leucine + 2-Oxoglutarate <=> 4-Methyl-2-oxopentanoate + L-Glutamate (R01090, EC 2.6.1.42). Catalysed by branched-chain amino acid aminotransferase: BHM04_11450.
- Enzyme N6-(dihydrolipoyl)lysine => Enzyme N6-(lipoyl)lysine. Enzyme N6-(dihydrolipoyl)lysine + NAD+ <=> Enzyme N6-(lipoyl)lysine + NADH + H+ (R07618, EC 1.8.1.4). Catalysed by dihydrolipoyl dehydrogenase: BHM04_08495, BHM04_05905.
- L-Leucine <=> 4-Methyl-2-oxopentanoate. L-Leucine + H2O + NAD+ <=> 4-Methyl-2-oxopentanoate + Ammonia + NADH + H+ (R01088, EC 1.4.1.9). Catalysed by leucine dehydrogenase: BHM04_03210.
- (S)-3-Hydroxyisobutyrate <=> (S)-Methylmalonate semialdehyde. (S)-3-Hydroxyisobutyrate + NAD+ <=> (S)-Methylmalonate semialdehyde + NADH + H+ (R05066, EC 1.1.1.31). Catalysed by 3-hydroxyisobutyrate dehydrogenase: BHM04_09340.
- (S)-Methylmalonate semialdehyde => Methylmalonate. (S)-Methylmalonate semialdehyde + NAD+ + H2O <=> Methylmalonate + NADH + H+ (R03869, EC 1.2.1.3). Catalysed by aldehyde dehydrogenase (NAD+): BHM04_07695.
- L-Valine <=> 3-Methyl-2-oxobutanoic acid. L-Valine + 2-Oxoglutarate <=> 3-Methyl-2-oxobutanoic acid + L-Glutamate (R01214, EC 2.6.1.42). Catalysed by branched-chain amino acid aminotransferase: BHM04_11450.
- L-Valine <=> 3-Methyl-2-oxobutanoic acid. L-Valine + H2O + NAD+ <=> 3-Methyl-2-oxobutanoic acid + Ammonia + NADH + H+ (R01434, EC 1.4.1.9). Catalysed by leucine dehydrogenase: BHM04_03210.
- L-Isoleucine <=> (S)-3-Methyl-2-oxopentanoic acid. L-Isoleucine + 2-Oxoglutarate <=> (S)-3-Methyl-2-oxopentanoic acid + L-Glutamate (R02199, EC 2.6.1.42). Catalysed by branched-chain amino acid aminotransferase: BHM04_11450.
